MapMan bin: Protein homeostasis > ubiquitin-proteasome system > ubiquitin-fold protein deconjugation > ubiquitin deconjugation
Species: Marchantia polymorpha
Database: MapMan bin assignment (PLAZA 5.0)
Identifier: 19.2.3.1
Parent bin: Protein homeostasis > ubiquitin-proteasome system > ubiquitin-fold protein deconjugation
Child terms with annotated genes: Protein homeostasis > ubiquitin-proteasome system > ubiquitin-fold protein deconjugation > ubiquitin deconjugation > UBP deubiquitinase activities (12); Protein homeostasis > ubiquitin-proteasome system > ubiquitin-fold protein deconjugation > ubiquitin deconjugation > OTU deubiquitinase activities (8); Protein homeostasis > ubiquitin-proteasome system > ubiquitin-fold protein deconjugation > ubiquitin deconjugation > UCH deubiquitinase activities (2)

Protein homeostasis > ubiquitin-proteasome system > ubiquitin-fold protein deconjugation > ubiquitin deconjugation > UBP deubiquitinase activities (12):
Mapoly0003s0311, Mapoly0004s0060, Mapoly0004s0129, Mapoly0004s0252, Mapoly0004s0306, Mapoly0008s0182, Mapoly0015s0043, Mapoly0021s0012, Mapoly0033s0017, Mapoly0053s0037, Mapoly0123s0038, Mapoly0134s0030

Protein homeostasis > ubiquitin-proteasome system > ubiquitin-fold protein deconjugation > ubiquitin deconjugation > OTU deubiquitinase activities (8):
Mapoly0005s0248, Mapoly0010s0017, Mapoly0012s0095, Mapoly0015s0108, Mapoly0036s0154, Mapoly0048s0067, Mapoly0072s0095, Mapoly0105s0022

Protein homeostasis > ubiquitin-proteasome system > ubiquitin-fold protein deconjugation > ubiquitin deconjugation > UCH deubiquitinase activities (2):
- Mapoly0070s0050
- Mapoly0021s0071
